Organism: Anaerofustis stercorihominis DSM 17244. Proteins placed by automatic annotation (unreviewed entries).

Member: molybdopterin molybdotransferase (EC 2.10.1.1). Genes: ANASTE_00974 (B1C8B7), ANASTE_00975 (B1C8B8)
  adenylyl-molybdopterin + molybdate = Mo-molybdopterin + AMP + H(+) [RHEA:35047]

Pathway: molybdopterin biosynthesis (cofactor biosynthesis) in Anaerofustis stercorihominis DSM 17244.
